Glycerophospholipid metabolism in Desulfurispirillum indicum S5

Class: Membrane lipid metabolism. Proteins placed by automatic annotation (unreviewed entries).

Member: glycerol-3-phosphate dehydrogenase [NAD(P)(+)] (EC 1.1.1.94); glycerol-3-phosphate dehydrogenase (NAD(+)) (EC 1.1.1.8). Genes: gpsA (Selin_1822, E6W1K0)
  sn-glycerol 3-phosphate + NAD(+) = dihydroxyacetone phosphate + NADH + H(+) [RHEA:11092]
  sn-glycerol 3-phosphate + NADP(+) = dihydroxyacetone phosphate + NADPH + H(+) [RHEA:11096]
